Pathway: Valine, leucine and isoleucine degradation - Thermanaerosceptrum fracticalcis
KEGG pathway tfr00280
Organism: Thermanaerosceptrum fracticalcis (Prokaryotes > Bacteria > Clostridia > Thermanaerosceptrum)
The steps and any description are KEGG's general ones. This genome's genes are matched to them by orthology.
Class: Metabolism > Amino acid metabolism

Propanoyl-CoA metabolism, propanoyl-CoA => succinyl-CoA (module M00741, partly present)
1. Propanoyl-CoA => (S)-Methylmalonyl-CoA. Reaction R01859. No gene is listed for this step.
2. (S)-Methylmalonyl-CoA <=> (R)-Methylmalonyl-CoA. (R)-Methylmalonyl-CoA <=> (S)-Methylmalonyl-CoA (R02765, EC 5.1.99.1). Catalysed by methylmalonyl-CoA/ethylmalonyl-CoA epimerase: mce (BR63_06375).
3. (R)-Methylmalonyl-CoA <=> Succinyl-CoA (R00833, EC 5.4.99.2). Catalysed by methylmalonyl-CoA mutase, N-terminal domain: BR63_06390; methylmalonyl-CoA mutase, C-terminal domain: BR63_06385.

Further reactions
- L-Leucine <=> 4-Methyl-2-oxopentanoate. L-Leucine + 2-Oxoglutarate <=> 4-Methyl-2-oxopentanoate + L-Glutamate (R01090, EC 2.6.1.42). Catalysed by branched-chain amino acid aminotransferase: BR63_00645, BR63_14155.
- Enzyme N6-(dihydrolipoyl)lysine => Enzyme N6-(lipoyl)lysine. Enzyme N6-(dihydrolipoyl)lysine + NAD+ <=> Enzyme N6-(lipoyl)lysine + NADH + H+ (R07618, EC 1.8.1.4). Catalysed by dihydrolipoyl dehydrogenase: lpdA (BR63_02285), lpdA (BR63_11035), lpdA (BR63_11875), lpdA (BR63_14105), lpdA (BR63_16925).
- (S)-3-Hydroxy-3-methylglutaryl-CoA => Acetoacetate. (S)-3-Hydroxy-3-methylglutaryl-CoA <=> Acetyl-CoA + Acetoacetate (R01360, EC 4.1.3.4). Catalysed by hydroxymethylglutaryl-CoA lyase: BR63_18870.
- (S)-2-Methylbutanoyl-CoA => 2-Methylbut-2-enoyl-CoA. (S)-2-Methylbutanoyl-CoA + Acceptor <=> 2-Methylbut-2-enoyl-CoA + Reduced acceptor (R03172, EC 1.3.8.1). Catalysed by butyryl-CoA dehydrogenase: BR63_02260, BR63_08000, BR63_08025, BR63_10710, BR63_10740, BR63_16015, BR63_17730, BR63_17895.
- 2-Methylacetoacetyl-CoA => Propanoyl-CoA + Acetyl-CoA. Propanoyl-CoA + Acetyl-CoA <=> CoA + 2-Methylacetoacetyl-CoA (R00927, EC 2.3.1.16). Catalysed by acetyl-CoA acyltransferase: BR63_00975.
- Acetyl-CoA <=> Acetoacetyl-CoA. 2 Acetyl-CoA <=> CoA + Acetoacetyl-CoA (R00238, EC 2.3.1.16, 2.3.1.9). Catalysed by acetyl-CoA C-acetyltransferase: BR63_00570, BR63_02845, BR63_10715, BR63_15245; acetyl-CoA acyltransferase: BR63_00975.
- 2-Methylpropanoyl-CoA => 2-Methylprop-2-enoyl-CoA. 2-Methylpropanoyl-CoA + Acceptor <=> 2-Methylprop-2-enoyl-CoA + Reduced acceptor (R02661, EC 1.3.8.1). Catalysed by butyryl-CoA dehydrogenase: BR63_02260, BR63_08000, BR63_08025, BR63_10710, BR63_10740, BR63_16015, BR63_17730, BR63_17895.
- L-Valine <=> 3-Methyl-2-oxobutanoic acid. L-Valine + 2-Oxoglutarate <=> 3-Methyl-2-oxobutanoic acid + L-Glutamate (R01214, EC 2.6.1.42). Catalysed by branched-chain amino acid aminotransferase: BR63_00645, BR63_14155.
- L-Isoleucine <=> (S)-3-Methyl-2-oxopentanoic acid. L-Isoleucine + 2-Oxoglutarate <=> (S)-3-Methyl-2-oxopentanoic acid + L-Glutamate (R02199, EC 2.6.1.42). Catalysed by branched-chain amino acid aminotransferase: BR63_00645, BR63_14155.
